# Sulfur relay system - Ochrobactrum sp. MT180101
KEGG pathway ocr04122
Organism: Ochrobactrum sp. MT180101 (Prokaryotes > Bacteria > Alphaproteobacteria > Ochrobactrum)
Genes are placed on KEGG's reference pathway by orthology. The organism may not use every step.
Class: Genetic Information Processing > Folding, sorting and degradation

Ubiquitin and ubiquitin-like proteins (Ubls) are signalling messengers that control many cellular functions, such as cell proliferation, apoptosis, and DNA repair. It is suggested that Ub-protein modification evolved from prokaryotic sulfurtransfer systems. Molybdenum cofactor (Moco) and thiamin are sulfur-containing cofactors whose biosynthesis includes a key sulfur transfer step that uses unique sulfur carrier proteins, MoaD and ThiS. Ubiquitin, MoaD, and ThiS are all structurally related proteins whose C-termini are activated through adenylation by homologous E1-like enzymes. s2T biosynthesis may share similar chemistry with Moco and thiamin synthesis. In Saccharomyces cerevisiae, Urm1 and Uba4 function as part of a ubl protein conjugation system, though they have sequence homology to bacterial sulfur-transfer enzymes and the ability to function in sulfur transfer.

Interactions and regulation (reference wiring, genes placed by orthology):
- HGK82_04620 [iscS] activates sseA.
- HGK82_04620 [iscS] activates HGK82_11560 [tusA].
- moaD binds HGK82_12430 [moeB].
- moaD activates HGK82_03150 [MOCS2B].
- HGK82_04620 [iscS] activates HGK82_12430 [moeB].

Genes:
- HGK82_04620: cysteine desulfurase [K04487; EC 2.8.1.7]
- sseA (HGK82_05200): 3-mercaptopyruvate sulfurtransferase [K01011; EC 2.8.1.1, 2.8.1.2]
- HGK82_11560: sulfurtransferase TusA family protein [K04085; EC 2.8.1.-]
- mnmA (HGK82_08565): tRNA 2-thiouridine(34) synthase MnmA [K00566; EC 2.8.1.13]
- HGK82_03150: molybdenum cofactor biosynthesis protein MoaE [K03635; EC 2.8.1.12]
- moaA (HGK82_04765): GTP 3',8-cyclase MoaA [K03639; EC 4.1.99.22]
- moaD (HGK82_03155): molybdopterin converting factor subunit 1 [K03636]
- HGK82_12430: molybdopterin-synthase adenylyltransferase MoeB [K21029; EC 2.7.7.80]
- moaC (HGK82_05675): cyclic pyranopterin monophosphate synthase MoaC [K03637; EC 4.6.1.17]
- mog (HGK82_20100): molybdopterin adenylyltransferase [K03831; EC 2.7.7.75]
- thiS (HGK82_00465): sulfur carrier protein ThiS [K03154]
